Organism: Thermoplasma volcanium GSS1, genome GCF_000011185.1 (Thermoplasmatota); 25 of 67 orthologous groups of one pathway present.

- MiaB, tRNA A37 methylthiotransferase MiaB (COG0621; EC 2.8.4.3): TVG_RS07155 (WP_010917596.1, 401 aa)
  N(6)-dimethylallyladenosine(37) in tRNA + (sulfur carrier)-SH + AH2 + 2 S-adenosyl-L-methionine = 2-methylsulfanyl-N(6)-dimethylallyladenosine(37) in tRNA + (sulfur carrier)-H + 5'-deoxyadenosine + L-methionine + A + S-adenosyl-L-homocysteine + 2 H(+)
- TsaC, tRNA A37 threonylcarbamoyladenosine synthetase subunit TsaC/SUA5/YrdC (COG0009; EC 2.7.7.87): TVG_RS06940 (WP_010917556.1, 361 aa)
  L-threonine + hydrogencarbonate + ATP = L-threonylcarbamoyladenylate + diphosphate + H2O
- TsaD, tRNA A37 threonylcarbamoyltransferase TsaD (COG0533; EC 2.3.1.234): TVG_RS06825 (WP_010917534.1, 527 aa)
  L-threonylcarbamoyladenylate + adenosine(37) in tRNA = N(6)-L-threonylcarbamoyladenosine(37) in tRNA + AMP + H(+)
- Bud32, tRNA A37 threonylcarbamoyltransferase component Bud32 (COG3642): TVG_RS03075 (WP_010916842.1, 401 aa), TVG_RS06825 (WP_010917534.1, 527 aa)
- Pcc1, tRNA A37 threonylcarbamoyladenosine modification (KEOPS) complex,  Pcc1 subunit (COG2892): TVG_RS06500 (WP_010916502.1, 77 aa)
- Trm11, tRNA G10 N-methylase Trm11 (COG1041; EC 2.1.1.214): TVG_RS07560 (WP_277770641.1, 409 aa), TVG_RS07680 (WP_010917692.1, 320 aa)
  guanosine(10) in tRNA + S-adenosyl-L-methionine = N(2)-methylguanosine(10) in tRNA + S-adenosyl-L-homocysteine + H(+)
- QueC, 7-cyano-7-deazaguanine synthase (queuosine biosynthesis) (COG0603; EC 6.3.4.20): TVG_RS00375 (WP_010916329.1, 466 aa), TVG_RS05880 (WP_010917354.1, 241 aa)
  7-carboxy-7-carbaguanine + NH4(+) + 2 ATP = 7-cyano-7-carbaguanine + 2 AMP + 2 diphosphate + 2 H(+)
- QueD, 6-pyruvoyl-tetrahydropterin synthase (COG0720; EC 4.1.2.50): TVG_RS05875 (WP_010917353.1, 159 aa)
  7,8-dihydroneopterin 3'-triphosphate + H2O = 6-carboxy-5,6,7,8-tetrahydropterin + triphosphate + acetaldehyde + 2 H(+)
- QueE, 7-carboxy-7-deazaguanine synthase NrdG/QueE (COG0602; EC:4.3.99.3): TVG_RS01550 (WP_010916554.1, 209 aa)
  6-carboxy-5,6,7,8-tetrahydropterin + H(+) = 7-carboxy-7-carbaguanine + NH4(+)
- CCA1, tRNA nucleotidyltransferase (CCA-adding enzyme) (COG1746; EC 2.7.7.72): TVG_RS00620 (WP_010916373.1, 437 aa)
  a tRNA precursor + 2 CTP + ATP = a tRNA with a 3' CCA end + 3 diphosphate
- Gcd14, tRNA A58 N-methylase Trm61 (COG2519; EC 2.1.1.220): TVG_RS05140 (WP_083755846.1, 271 aa)
  adenosine(58) in tRNA + S-adenosyl-L-methionine = N(1)-methyladenosine(58) in tRNA + S-adenosyl-L-homocysteine + H(+)
- Pus10, tRNA U54 and U55 pseudouridine synthase Pus10 (COG1258; EC 5.4.99.25): TVG_RS01630 (WP_010916569.1, 388 aa)
  uridine(55) in tRNA = pseudouridine(55) in tRNA
- SEN2, tRNA splicing endonuclease subunit SEN34 (COG1676; EC 4.6.1.16): TVG_RS02085 (WP_010916658.1, 292 aa)
  pretRNA = a 3'-half-tRNA molecule with a 5'-OH end + a 5'-half-tRNA molecule with a 2',3'-cyclic phosphate end + an intron with a 2',3'-cyclic phosphate and a 5'-hydroxyl terminus
- Tgt, Queuine/archaeosine tRNA-ribosyltransferase (COG0343; EC 2.4.2.29): TVG_RS08030 (WP_010917753.1, 632 aa)
  7-aminomethyl-7-carbaguanine + guanosine(34) in tRNA = 7-aminomethyl-7-carbaguanosine(34) in tRNA + guanine
- TiaS, tRNA(Ile2) C34 agmatinyltransferase TiaS (COG1571; EC 6.3.4.22): TVG_RS03160 (WP_010916857.1, 437 aa)
  cytidine(34) in tRNA(Ile2) + agmatine + ATP + H2O = 2-agmatinylcytidine(34) in tRNA(Ile2) + AMP + 2 phosphate + 2 H(+)
- TilS, tRNA(Ile)-lysidine synthase TilS/MesJ or tRNA-C32 2-thiocytidine synthase TtcA (COG0037; EC 6.3.4.19;EC 2.8.1.-): TVG_RS02315 (WP_241760310.1, 281 aa)
  cytidine(34) in tRNA(Ile2) + L-lysine + ATP = lysidine(34) in tRNA(Ile2) + AMP + diphosphate + H(+)
- Trm5, tRNA-G37 N-methylase Trm5 (COG2520; EC 2.1.1.228): TVG_RS04405 (WP_010917073.1, 307 aa), TVG_RS04825 (WP_048054006.1, 62 aa), TVG_RS05765 (WP_010917332.1, 334 aa)
  guanosine(37) in tRNA + S-adenosyl-L-methionine = N(1)-methylguanosine(37) in tRNA + S-adenosyl-L-homocysteine + H(+)
- Trm7, tRNA-C32/G34 (ribose-2'-O)-methylase Trm7 (COG0293; EC 2.1.1.205): TVG_RS01515 (WP_010916547.1, 197 aa)
  cytidine(32)/guanosine(34) in tRNA + 2 S-adenosyl-L-methionine = 2'-O-methylcytidine(32)/2'-O-methylguanosine(34) in tRNA + 2 S-adenosyl-L-homocysteine + 2 H(+)
- TrmJ, tRNA-C32,U32 (ribose-2'-O)-methylase TrmJ or a related methyltransferase (COG0565; EC 2.1.1.200): TVG_RS03040 (WP_010916837.1, 250 aa)
  (1) cytidine(32) in tRNA + S-adenosyl-L-methionine = 2'-O-methylcytidine(32) in tRNA + S-adenosyl-L-homocysteine + H(+). (2) uridine(32) in tRNA + S-adenosyl-L-methionine = 2'-O-methyluridine(32) in tRNA + S-adenosyl-L-homocysteine + H(+)
- CmoM, tRNA-U34 5-carboxymethoxyuridine methylase CmoM (COG2227; EC:2.1.1.-): TVG_RS04755 (WP_162009540.1, 221 aa)
- Trm1, tRNA-G26 N,N-dimethylase Trm1 (COG1867; EC 2.1.1.216): TVG_RS03975 (WP_010916994.1, 342 aa)
  guanosine(26) in tRNA + 2 S-adenosyl-L-methionine = N(2)-dimethylguanosine(26) in tRNA + 2 S-adenosyl-L-homocysteine + 2 H(+)
- TruA, tRNA-U38,U39,U40 pseudouridine synthase TruA (COG0101; EC 5.4.99.12): TVG_RS05745 (WP_162009545.1, 232 aa)
  uridine(38/39/40) in tRNA = pseudouridine(38/39/40) in tRNA
- TruB, tRNA-U55 pseudouridine synthase TruB (COG0130; EC 5.4.99.25): TVG_RS01840 (WP_010916610.1, 353 aa)
  uridine(55) in tRNA = pseudouridine(55) in tRNA
- TruD, tRNA(Glu) U13 pseudouridine synthase TruD (COG0585; EC 5.4.99.27): TVG_RS07370 (WP_010917638.1, 409 aa)
  uridine(13) in tRNA = pseudouridine(13) in tRNA
- Tyw1, Wyosine [tRNA(Phe)-imidazoG37] synthetase (COG0731; EC 4.1.3.44): TVG_RS02645 (WP_010916764.1, 312 aa), TVG_RS08445 (WP_156769052.1, 49 aa)
  N(1)-methylguanosine(37) in tRNA(Phe) + pyruvate + S-adenosyl-L-methionine = 4-demethylwyosine(37) in tRNA(Phe) + 5'-deoxyadenosine + L-methionine + CO2 + H2O
Not found in this genome: DusA (COG0042), MiaA (COG0324), MiaE (COG4445), TsaB (COG1214), TsaE (COG0802), TcdA (COG1179), TrmB (COG0220), TrmD (COG0336), MnmA (COG0482), MnmC (COG4121), MnmE (COG0486), MnmG (COG0445), PcnB (COG0617), QueA (COG0809), QueFC (COG0780), QueG (COG1600), Cgi121 (COG1617), SelU (COG2603), SpoU (COG0566), TadA (COG0590), Tan1 (COG1818), RluF (COG1187), Thg1 (COG4021), TmcA (COG1444), TmcAL (COG1323), Trl1 (COG5324), Trm4 (COG0144), TrmA (COG2265), TrmFO (COG1206), Dcm (COG0270), CmoB (COG0500), TapT (COG1187), TrmK (COG2384), TrmL (COG0219), TrmN6 (COG4123), TrmO (COG1720), TrmR (COG4122), TrmY (COG1901), Trm10 (COG2419), Trm14 (COG0116), Tyw3 (COG1590),  (COG2117)

Pathway or system: tRNA modification.
